One subsystem of Lactobacillus silagincola strain IWT5 (Tjmoutinho/Lactobacillus), a genome-scale metabolic model of Secundilactobacillus silagincola: 6 reactions and 8 genes.
The model file names no subsystems; reactions are grouped by the subsystem or pathway that their identifiers have in BiGG, VMH, KEGG or MetaCyc, so a group may be only a fragment of its pathway.

1. 2-phenylacetamide amidohydrolase, EC 3.5.1.4
   H2O + H+ + 2-Phenylacetamide <-> NH3 + PACT  (cytosol)
   Genes: 1714681_._3_._peg_._434

2. acetaldehyde:NAD+ oxidoreductase (CoA-acetylating), EC 1.2.1.10
   NAD + CoA + Acetaldehyde <-> NADH + Acetyl-CoA + H+  (cytosol)
   Genes: 1714681_._3_._peg_._1374

3. 2-Hydroxy-6-oxonona-2,4-diene-1,9-dioate succinylhydrolase, EC 3.7.1.-, 3.7.1.14
   H2O + 2-Hydroxy-6-oxonona-2,4-diene-1,9-dioate -> Succinate + H+ + Oxopent-4-enoate  (cytosol)
   Genes: 1714681_._3_._peg_._318

4. 2-hydroxy-6-ketononotrienedioate hydrolase, EC 3.7.1.-, 3.7.1.14
   H2O + 2-Hydroxy-6-ketononatrienedioate -> H+ + Fumarate + Oxopent-4-enoate  (cytosol)
   Genes: 1714681_._3_._peg_._318

5. (S)-3-hydroxyacyl-CoA:NAD+ oxidoreductase, EC 1.1.1.157, 1.1.1.35
   NAD + 4 H+ + (3S)-3-Hydroxyadipyl-CoA <-> NADH + 3-Oxoadipyl-CoA  (cytosol)
   Genes: (1714681_._3_._peg_._113 or 1714681_._3_._peg_._704 or 1714681_._3_._peg_._712) or (1714681_._3_._peg_._113 or 1714681_._3_._peg_._704 or 1714681_._3_._peg_._712)

6. L-Phenylalanine:2-oxoglutarate aminotransferase, EC 2.6.1.1, 2.6.1.5, 2.6.1.57
   2-Oxoglutarate + L-Phenylalanine <-> L-Glutamate + Phenylpyruvate  (cytosol)
   Genes: 1714681_._3_._peg_._472 or 1714681_._3_._peg_._457

Genes: 1714681_._3_._peg_._434, 1714681_._3_._peg_._1374, 1714681_._3_._peg_._318, 1714681_._3_._peg_._113, 1714681_._3_._peg_._704, 1714681_._3_._peg_._712, 1714681_._3_._peg_._472, 1714681_._3_._peg_._457

Subsystem: Phenylalanine metabolism